Pathway: Propanoate metabolism - Xanthomonas indica
KEGG pathway xin00640
Organism: Xanthomonas indica (Prokaryotes > Bacteria > other Gammaproteobacteria > Xanthomonas)
Genes are placed on KEGG's reference pathway by orthology. The organism may not use every step.
Only part of this genome's gene assignments is listed here.
Class: Metabolism > Carbohydrate metabolism

[Methylcitrate cycle (module M00982, complete in this genome)]
(1) Oxaloacetate + Propanoyl-CoA <=> 2-Methylcitrate. 2-Methylcitrate + CoA <=> Propanoyl-CoA + Oxaloacetate + H2O (R00931, EC 2.3.3.5). Catalysed by 2-methylcitrate synthase: prpC (Q7W82_08205).
(2) 2-Methylcitrate => 2-Methyl-trans-aconitate. 2-Methylcitrate <=> 2-Methyl-trans-aconitate + H2O (R11263, EC 4.2.1.117). Catalysed by 2-methylcitrate dehydratase (2-methyl-trans-aconitate forming): acnD (Q7W82_08210).
(3) 2-Methyl-trans-aconitate <=> (Z)-But-2-ene-1,2,3-tricarboxylate (R11264, EC 5.3.3.-). Catalysed by 2-methylaconitate isomerase: prpF (Q7W82_08220).
(4) (Z)-But-2-ene-1,2,3-tricarboxylate <=> (2S,3R)-3-Hydroxybutane-1,2,3-tricarboxylate. (2S,3R)-3-Hydroxybutane-1,2,3-tricarboxylate <=> (Z)-But-2-ene-1,2,3-tricarboxylate + H2O (R04425, EC 4.2.1.99). Catalysed by aconitate hydratase 2 / 2-methylisocitrate dehydratase: acnB (Q7W82_12625); aconitate hydratase A / 2-methylisocitrate dehydratase: acnA (Q7W82_12580).
(5) (2S,3R)-3-Hydroxybutane-1,2,3-tricarboxylate <=> Succinate. (2S,3R)-3-Hydroxybutane-1,2,3-tricarboxylate <=> Pyruvate + Succinate (R00409, EC 4.1.3.30). Catalysed by isocitrate/methylisocitrate lyase: aceA (Q7W82_01775); methylisocitrate lyase: prpB (Q7W82_08195).
(6) Succinate => Fumarate. Quinone + Succinate <=> Hydroquinone + Fumarate (R02164, EC 1.3.5.1). Catalysed by succinate dehydrogenase flavoprotein subunit: sdhA (Q7W82_11345); succinate dehydrogenase cytochrome b subunit: sdhC (Q7W82_11335); succinate dehydrogenase membrane anchor subunit: sdhD (Q7W82_11340).
(7) Fumarate => (S)-Malate. (S)-Malate <=> Fumarate + H2O (R01082, EC 4.2.1.2). Catalysed by fumarate hydratase, class I: Q7W82_14935.
(8) (S)-Malate => Oxaloacetate. Reaction R00342 or R00361.

[Further reactions]
- Propanoyl-CoA <=> Propionyladenylate. Propionyladenylate + CoA <=> AMP + Propanoyl-CoA (R00926, EC 6.2.1.1, 6.2.1.17). Catalysed by acetyl-CoA synthetase: acs (Q7W82_03530); propionyl-CoA synthetase: prpE (Q7W82_07615).
- Propionyladenylate <=> Propanoate. ATP + Propanoate <=> Diphosphate + Propionyladenylate (R01354, EC 6.2.1.1, 6.2.1.17). Catalysed by acetyl-CoA synthetase: acs; propionyl-CoA synthetase: prpE.
- Thiamin diphosphate + 2-Oxobutanoate => 2-(alpha-Hydroxypropyl)thiamine diphosphate. 2-Oxobutanoate + Thiamin diphosphate <=> 2-(alpha-Hydroxypropyl)thiamine diphosphate + CO2 (R10996, EC 1.2.4.4). Catalysed by 2-oxoisovalerate dehydrogenase E1 component subunit alpha: pdhA (Q7W82_00050).
- 2-(alpha-Hydroxypropyl)thiamine diphosphate + Enzyme N6-(lipoyl)lysine <=> Enzyme N6-(S-propyldihydrolipoyl)lysine + Thiamin diphosphate (R10997, EC 1.2.4.4). Catalysed by 2-oxoisovalerate dehydrogenase E1 component subunit alpha: pdhA.
- Enzyme N6-(dihydrolipoyl)lysine => Enzyme N6-(lipoyl)lysine. Enzyme N6-(dihydrolipoyl)lysine + NAD+ <=> Enzyme N6-(lipoyl)lysine + NADH + H+ (R07618, EC 1.8.1.4). Catalysed by dihydrolipoyl dehydrogenase: lpdA (Q7W82_05610), lpdA (Q7W82_14635).
- beta-Alanine <=> 3-Oxopropanoate. beta-Alanine + 2-Oxoglutarate <=> 3-Oxopropanoate + L-Glutamate (R00908, EC 2.6.1.19). Catalysed by 4-aminobutyrate aminotransferase / (S)-3-amino-2-methylpropionate transaminase / 5-aminovalerate transaminase: Q7W82_11625.
- Acetyl-CoA => Malonyl-CoA. ATP + Acetyl-CoA + HCO3- <=> ADP + Orthophosphate + Malonyl-CoA (R00742, EC 6.4.1.2). Catalysed by acetyl-CoA carboxylase, biotin carboxylase subunit: accC (Q7W82_04750); acetyl-CoA carboxylase carboxyl transferase subunit beta: accD (Q7W82_09870); acetyl-CoA carboxylase biotin carboxyl carrier protein: accB (Q7W82_04760).
- Succinate <=> Succinyl-CoA. ATP + Succinate + CoA <=> ADP + Orthophosphate + Succinyl-CoA (R00405, EC 6.2.1.5). Catalysed by succinyl-CoA synthetase alpha subunit: sucD (Q7W82_17915); succinyl-CoA synthetase beta subunit: sucC (Q7W82_17920).

[Modules complete in this genome]
- Methylcitrate cycle (M00982)
